MapMan bin: RNA processing > RNA surveillance > exosome complex > associated co-factor activities > exoribonuclease (RRP6L)
Species: Schrenkiella parvula
Database: MapMan bin assignment (PLAZA 5.0)
Identifier: 16.4.1.2.1
Parent bin: RNA processing > RNA surveillance > exosome complex > associated co-factor activities

Genes assigned to this bin (3):
- Sp4g14790
- Sp7g06250
- SpUn0001_0780
